Pathway: Neuroactive ligand-receptor interaction - Frankliniella occidentalis (western flower thrips)
KEGG pathway foc04080
Organism: Frankliniella occidentalis (western flower thrips) (Eukaryotes > Animals > Insects > other Insecta)
Genes are placed on KEGG's reference pathway by orthology. The organism may not use every step.
Class: Environmental Information Processing > Signaling molecules and interaction

## Interactions and regulation (reference wiring, genes placed by orthology)
* Acetylcholine activates mAChR-B/mAChR-A/113208581 [CHRMN].
* L-Adrenaline/L-Noradrenaline activates 113209455 [ADRA1A]/113211200 [ADRB3].
* Dopamine activates 113203804 [DRD1N].
* Calcitonin activates 113215378 [CALCRL].
* N-Acetylaspartylglutamate activates Nmdar1/113203600 [GRIN2B]/113215972 [GRIN3A].
* 4-Aminobutanoate activates Rdl.
* Serotonin activates 113207738 [HTR1] group (113207738 [HTR1], 113208840 [HTR1], 5-HT2B, 113208268 [HTR7]).
* L-Glutamate activates Nmdar1/113203600 [GRIN2B]/113215972 [GRIN3A].
* L-Aspartate activates Nmdar1/113203600 [GRIN2B]/113215972 [GRIN3A].
* L-Cysteate activates Nmdar1/113203600 [GRIN2B]/113215972 [GRIN3A].
* L-Homocysteic acid activates Nmdar1/113203600 [GRIN2B]/113215972 [GRIN3A].
* Melatonin activates 113211484 [MTNR1A].
* Glycine activates 113215111 [GLRA2]/113210214 [GLRA3].
* beta-Alanine activates 113215111 [GLRA2]/113210214 [GLRA3].
* Taurine activates 113215111 [GLRA2]/113210214 [GLRA3].
* Bombesin activates 113202708 [BRS3].
* Porphyrin activates 113203379 [TSPO].
* L-Glutamate/L-Aspartate/L-Cysteate activates 113213850 [GRM3]/113202500 [GRM7]/113206188 [GRM8].
* Adenosine activates AdoR.
* Progesterone activates MSBP.
* Progesterone activates MSBP.

## Genes
* 113203755: trypsin delta-like [K01312; EC 3.4.21.4]
* 113204545: trypsin-7-like [K01312; EC 3.4.21.4]
* 113205974: trypsin-1-like [K01312; EC 3.4.21.4]
* 113207506: trypsin-1-like [K01312; EC 3.4.21.4]
* 113213330: trypsin alpha-like [K01312; EC 3.4.21.4]
* 113213332: trypsin beta-like [K01312; EC 3.4.21.4]
* 113213938: trypsin-1-like [K01312; EC 3.4.21.4]
* 113214044: collagenase-like isoform X1 [K01312; EC 3.4.21.4]
* 113218427: trypsin 5G1-like [K01312; EC 3.4.21.4]
* mAChR-B (113209052): uncharacterized protein LOC113209052 [K04131]
* mAChR-A (113212748): muscarinic acetylcholine receptor DM1 isoform X1 [K04131]
* 113208581: octopamine receptor 1 isoform X2 [K04134]
* 113209455: adrenergic receptor alpha-1A [K04135]
* 113211200: adrenergic receptor beta-3 [K04143]
* 113203804: dopamine receptor D1-like [K04148]
* 113207738: 5-hydroxytryptamine receptor-like isoform X1 [K04153]
* 113208840: 5-hydroxytryptamine receptor-like [K04153]
* 5-HT2B (113204846): 5-hydroxytryptamine receptor 2 [K04157]
* 113208268: 5-hydroxytryptamine receptor 7 [K04163]
* 113202708: bombesin receptor subtype-3 [K04170]
* 113205262: cholecystokinin A receptor [K04194]
* 113208568: tachykinin receptor 3 [K04224]
* 113216759: arginine vasopressin receptor 1A [K04226]
* 113216769: arginine vasopressin receptor 1B [K04227]
* 113215645: hypocretin (orexin) receptor 2 [K04239]
* AdoR (113209414): adenosine receptor A2a [K04266]
* 113206493: gonadotropin-releasing hormone receptor [K04280]
* 113211484: melatonin receptor type 1A [K04285]
* 113215378: calcitonin receptor-like [K04577]
* 113211574: diuretic hormone receptor-like [K04578]
* 113218186: parathyroid hormone receptor 1 [K04585]
* 113213850: metabotropic glutamate receptor 3 [K04606]
* 113202500: metabotropic glutamate receptor 7 [K04609]
* 113206188: metabotropic glutamate receptor 8 [K04610]
* Rdl (113211626): gamma-aminobutyric acid receptor subunit beta isoform X1 [K05181]
* 113215111: glycine receptor alpha-2 [K05194]
* 113210214: glycine receptor alpha-3 [K05195]
* Nmdar1 (113215377): glutamate receptor ionotropic, NMDA 1 [K05208]
* 113203600: uncharacterized protein LOC113203600 [K05210]
* 113215972: glutamate receptor ionotropic, NMDA 3A [K05213]
* 113203379: translocator protein [K05770]
* 113215641: cardioacceleratory peptide receptor-like [K08376]
* 113218464: alpha-2A adrenergic receptor-like [K08376]
* MSBP (113205007): membrane-associated progesterone receptor component 1 [K17278]
* 113212619: Ly-6/uPAR domain-containing protein 6 [K25367]
* 113209760: Ly-6/uPAR domain-containing protein 6B [K25368]
* Gpa2 (113218222): glycoprotein hormone alpha-2 [K25483]
